A KEGG organism pathway
Organism: Allofrancisella heilbronnii W12-1067
Genes are placed on KEGG's reference pathway by orthology. The organism may not use every step.
Only part of this genome's gene assignments is listed here.

Reaction sequence 1 (genes listed for only part of it):
1. Glycine + Lipoylprotein => [Protein]-S8-aminomethyldihydrolipoyllysine + CO2. Reaction R03425.
2. [Protein]-S8-aminomethyldihydrolipoyllysine + Tetrahydrofolate <=> Dihydrolipoylprotein + 5,10-Methylenetetrahydrofolate + Ammonia (R04125, EC 2.1.2.10). Catalysed by glycine cleavage system T protein (aminomethyltransferase): gcvT (FRA_03115).
3. Dihydrolipoylprotein <=> Lipoylprotein. Dihydrolipoylprotein + NAD+ <=> Lipoylprotein + NADH + H+ (R03815, EC 1.8.1.4). Catalysed by dihydrolipoyl dehydrogenase: lpdA (FRA_01375).
4. From the substrate of step 2: Glycine + Tetrahydrofolate => Ammonia + 5,10-Methylenetetrahydrofolate. Glycine + Tetrahydrofolate + NAD+ <=> 5,10-Methylenetetrahydrofolate + Ammonia + CO2 + NADH + H+ (R01221, EC 1.4.1.27). Catalysed by dihydrolipoyl dehydrogenase: lpdA; glycine cleavage system T protein (aminomethyltransferase): gcvT.

Further reactions:
- Pyruvate + Thiamin diphosphate => 2-(alpha-Hydroxyethyl)thiamine diphosphate. Pyruvate + Thiamin diphosphate <=> 2-(alpha-Hydroxyethyl)thiamine diphosphate + CO2 (R00014, EC 1.2.4.1). Catalysed by pyruvate dehydrogenase E1 component: aceE (FRA_01365).
- 2-(alpha-Hydroxyethyl)thiamine diphosphate + Enzyme N6-(lipoyl)lysine <=> [Dihydrolipoyllysine-residue acetyltransferase] S-acetyldihydrolipoyllysine + Thiamin diphosphate (R03270, EC 1.2.4.1). Catalysed by pyruvate dehydrogenase E1 component: aceE.
- Enzyme N6-(dihydrolipoyl)lysine <=> Enzyme N6-(lipoyl)lysine. Enzyme N6-(dihydrolipoyl)lysine + NAD+ <=> Enzyme N6-(lipoyl)lysine + NADH + H+ (R07618, EC 1.8.1.4). Catalysed by dihydrolipoyl dehydrogenase: lpdA.

This pathway is Lipoic acid metabolism - Allofrancisella heilbronnii W12-1067.
KEGG pathway ahei00785
Class: Metabolism > Metabolism of cofactors and vitamins
